One subsystem of AGORA2 Propionibacterium avidum ATCC 25577, a genome-scale metabolic model of Propionibacterium avidum ATCC 25577, version 2.01: 161 reactions and 65 genes (part 2 of 2).
Reactions are grouped by the subsystem they have in other AGORA2 strains.

reaction | equation | compartment | EC | gene rule | PMID
1-tetradec-7-enoyl-sn-glycerol 3-phosphate O-acyltransferase (n-C14:1) | 1-tetradec-7-enoyl-sn-glycerol 3-phosphate + cis-tetradec-7-enoyl-[acyl-carrier protein] (n-C14:1) -> acyl carrier protein + 1,2-ditetradec-7-enoyl-sn-glycerol 3-phosphate | cytoplasm | 2.3.1.51 | HMPREF9153_RS04460 or WP_004811843.1 or HMPREF9153_RS00480 or WP_004810984.1 or HMPREF9153_RS10610 or WP_004809801.1 or HMPREF9153_RS07740 or WP_004808666.1 | -
CDP-diacylglycerol synthetase (n-C14:1) | CTP + H+ + 1,2-ditetradec-7-enoyl-sn-glycerol 3-phosphate -> CDP-1,2-ditetradec-7-enoylglycerol + Diphosphate | cytoplasm | 2.7.7.41 | WP_004808707.1 or HMPREF9153_RS00675 | -
1-hexadecanoyl-sn-glycerol 3-phosphate O-acyltransferase (n-C16:0) | 1-hexadecanoyl-sn-glycerol 3-phosphate + Palmitoyl-ACP (n-C16:0ACP) -> acyl carrier protein + 1,2-dihexadecanoyl-sn-glycerol 3-phosphate | cytoplasm | 2.3.1.51 | HMPREF9153_RS04460 or HMPREF9153_RS00480 or WP_004811843.1 or WP_004810984.1 or WP_004809801.1 or HMPREF9153_RS10610 or HMPREF9153_RS07740 or WP_004808666.1 | -
1-hexadec-7-enoyl-sn-glycerol 3-phosphate O-acyltransferase (n-C16:1) | 1-hexadec-9-enoyl-sn-glycerol 3-phosphate + cis-hexadec-9-enoyl-[acyl-carrier protein] (n-C16:1) -> acyl carrier protein + 1,2-dihexadec-9-enoyl-sn-glycerol 3-phosphate | cytoplasm | 2.3.1.51 | HMPREF9153_RS04460 or WP_004808666.1 or HMPREF9153_RS07740 or HMPREF9153_RS10610 or WP_004810984.1 or WP_004809801.1 or WP_004811843.1 or HMPREF9153_RS00480 | -
CDP-diacylglycerol synthetase (n-C16:1) | CTP + H+ + 1,2-dihexadec-9-enoyl-sn-glycerol 3-phosphate -> CDP-1,2-dihexadec-9-enoylglycerol + Diphosphate | cytoplasm | 2.7.7.41 | WP_004808707.1 or HMPREF9153_RS00675 | -
1-octadecanoyl-sn-glycerol 3-phosphate O-acyltransferase (n-C18:0) | 1-octadecanoyl-sn-glycerol 3-phosphate + Octadecanoyl-ACP (n-C18:0ACP) -> acyl carrier protein + 1,2-dioctadecanoyl-sn-glycerol 3-phosphate | cytoplasm | 2.3.1.51 | HMPREF9153_RS04460 or WP_004811843.1 or HMPREF9153_RS00480 or WP_004810984.1 or HMPREF9153_RS10610 or WP_004809801.1 or HMPREF9153_RS07740 or WP_004808666.1 | -
1-octadec-7-enoyl-sn-glycerol 3-phosphate O-acyltransferase (n-C18:1) | 1-octadec-11-enoyl-sn-glycerol 3-phosphate + cis-octadec-11-enoyl-[acyl-carrier protein] (n-C18:1) -> acyl carrier protein + 1,2-dioctadec-11-enoyl-sn-glycerol 3-phosphate | cytoplasm | 2.3.1.51 | HMPREF9153_RS04460 or HMPREF9153_RS07740 or WP_004808666.1 or WP_004811843.1 or HMPREF9153_RS00480 or HMPREF9153_RS10610 or WP_004810984.1 or WP_004809801.1 | -
CDP-diacylglycerol synthetase (n-C18:1) | CTP + H+ + 1,2-dioctadec-11-enoyl-sn-glycerol 3-phosphate -> CDP-1,2-dioctadec-11-enoylglycerol + Diphosphate | cytoplasm | 2.7.7.41 | WP_004808707.1 or HMPREF9153_RS00675 | -
N-Acyl-L-amino-acid amidohydrolase | N-Acyl-L-amino acid + H2O <-> R total + H+ + L-2-Amino acid | cytoplasm | - | WP_023032483.1 | -
1,2-Diacyl-3-beta-D-galactosyl-sn-glycerol acylhydrolase | D-Galactosyldiacylglycerol + 2 H2O <-> Galactosylglycerol + 2 R total + 2 H+ | cytoplasm | - | WP_004808966.1 or WP_004811623.1 or WP_004809439.1 | -
6-carboxyhexanoate-CoA ligase | ATP + CoA + Pimelate -> AMP + Pimeloyl-CoA + Diphosphate | cytoplasm | 6.2.1.14 | - | -
diacylglycerol kinase (n-C12:0) | 1,2-Diacyl-sn-glycerol (didodecanoyl, n-C12:0) + ATP -> ADP + H+ + 1,2-didodecanoyl-sn-glycerol 3-phosphate | cytoplasm | 2.7.1.107 | WP_004811401.1 or WP_004810951.1 | -
diacylglycerol kinase (n-C14:0) | 1,2-Diacyl-sn-glycerol (ditetradecanoyl, n-C14:0) + ATP -> ADP + H+ + 1,2-ditetradecanoyl-sn-glycerol 3-phosphate | cytoplasm | 2.7.1.107 | WP_004810951.1 or WP_004811401.1 | -
diacylglycerol kinase (n-C14:1) | 1,2-Diacyl-sn-glycerol (ditetradec-7-enoyl, n-C14:1) + ATP -> ADP + H+ + 1,2-ditetradec-7-enoyl-sn-glycerol 3-phosphate | cytoplasm | 2.7.1.107 | WP_004811401.1 or WP_004810951.1 | -
diacylglycerol kinase (n-C16:0) | 1,2-Diacyl-sn-glycerol (dihexadecanoyl, n-C16:0) + ATP -> ADP + H+ + 1,2-dihexadecanoyl-sn-glycerol 3-phosphate | cytoplasm | 2.7.1.107 | WP_004810951.1 or WP_004811401.1 | -
diacylglycerol kinase (n-C16:1) | 1,2-Diacyl-sn-glycerol (dihexadec-9-enoyl, n-C16:1) + ATP -> ADP + H+ + 1,2-dihexadec-9-enoyl-sn-glycerol 3-phosphate | cytoplasm | 2.7.1.107 | WP_004811401.1 or WP_004810951.1 | -
diacylglycerol kinase (n-C18:0) | 1,2-Diacyl-sn-glycerol (dioctadecanoyl, n-C18:0) + ATP -> ADP + H+ + 1,2-dioctadecanoyl-sn-glycerol 3-phosphate | cytoplasm | 2.7.1.107 | WP_004810951.1 or WP_004811401.1 | -
diacylglycerol kinase (n-C18:1) | 1,2-Diacyl-sn-glycerol (dioctadec-11-enoyl, n-C18:1) + ATP -> ADP + H+ + 1,2-dioctadec-11-enoyl-sn-glycerol 3-phosphate | cytoplasm | 2.7.1.107 | WP_004810951.1 or WP_004811401.1 | -
Ethanolamine-Phosphate Cytidylyltransferase | (2-Aminoethyl)phosphonate + CTP + H+ -> CMP-2-aminoethylphosphonate + Diphosphate | cytoplasm | 2.7.7.14 | HMPREF9153_RS10120 | -
Glycerol 1,2-cyclic phosphate 2-glycerophosphohydrolase | Glycerol 1,2-cyclic phosphate + H2O <-> DL-Glyceryl 1-phosphate | cytoplasm | - | WP_036902451.1 or WP_004809706.1 | -
Glycerophosphodiester Phosphodiesterase (Glycerophosphocholine) | sn-Glycero-3-phosphocholine + H2O -> Choline + Glycerol 3-phosphate + H+ | cytoplasm | 3.1.4.2, 3.1.4.46 | HMPREF9153_RS08380 or WP_004811879.1 or HMPREF9153_RS04225 or WP_036902451.1 or WP_004809706.1 | -
Choline dehydrogenase (NADP) | Choline + NADP+ <-> betaine aldehyde + H+ + NADPH | cytoplasm | - | HMPREF9153_RS09100 or HMPREF9153_RS02065 or WP_036979553.1 | -
Phosphatidylcholine:Sterol O-Acyltransferase | cholesterol + Phosphatidylcholine -> lysophosphatidylcholine + cholesterol ester | cytoplasm | 2.3.1.43 | HMPREF9153_RS02335 or WP_004809057.1 | -
Lysolecithin 2,3-acylmutase | 2-Acyl-Sn-Glycero-3-Phosphocholine <-> lysophosphatidylcholine | cytoplasm | - | HMPREF9153_RS01955 or WP_015582191.1 | -
anteisopentadecanoyl-Diacylglycerol kinase | 1,2-Dianteisopentadecanoyl-sn-glycerol + ATP -> ADP + H+ + 1,2-dianteisopentadecanoyl-sn-glycerol 3-phosphate (12-methyl-tetradecanoyl, anteiso-C15) | cytoplasm | 2.7.1.107 | WP_004810951.1 or WP_004811401.1 | -
isohexadecanoyl-Diacylglycerol kinase | 1,2-Diisohexadecanoyl-sn-glycerol + ATP -> ADP + H+ + 1,2-diisohexadecanoyl-sn-glycerol 3-phosphate (14-methyl-pentadecanoyl, iso-C16) | cytoplasm | 2.7.1.107 | WP_004811401.1 or WP_004810951.1 | -
isopentadecanoyl-Diacylglycerol kinase | 1,2-Diisopentadecanoyl-sn-glycerol + ATP -> ADP + H+ + 1,2-diisopentadecanoyl-sn-glycerol 3-phosphate (13-methyl-tetradecanoyl, iso-C15) | cytoplasm | 2.7.1.107 | WP_004811401.1 or WP_004810951.1 | -
isotetradecanoyl-Diacylglycerol kinase | 1,2-Diisotetradecanoyl-sn-glycerol + ATP -> ADP + H+ + 1,2-diisotetradecanoyl-sn-glycerol 3-phosphate (12-methyl-tridecanoyl, iso-C14) | cytoplasm | 2.7.1.107 | WP_004810951.1 or WP_004811401.1 | -
Lysophospholipase L1 (2-acylglycerophosphotidate, n-C12:0) | 1-acyl-sn-glycerol 3-phosphate(2-) + H2O -> laurate + Glycerol 3-phosphate + H+ | cytoplasm | 3.1.1.5 | HMPREF9153_RS02855 or WP_004809165.1 or WP_004808545.1 or WP_004809635.1 or HMPREF9153_RS11145 or HMPREF9153_RS00120 or HMPREF9153_RS03905 | -
Lysophospholipase L1 (2-acylglycerophosphotidate, n-C14:0) | 1-tetradecanoyl-sn-glycerol 3-phosphate + H2O -> Glycerol 3-phosphate + H+ + tetradecanoate (n-C14:0) | cytoplasm | 3.1.1.5 | HMPREF9153_RS02855 or WP_004809165.1 or WP_004808545.1 or WP_004809635.1 or HMPREF9153_RS11145 or HMPREF9153_RS03905 or HMPREF9153_RS00120 | -
Lysophospholipase L1 (2-acylglycerophosphotidate, n-C14:1) | 1-tetradec-7-enoyl-sn-glycerol 3-phosphate + H2O -> Glycerol 3-phosphate + H+ + tetradecenoate (n-C14:1) | cytoplasm | 3.1.1.5 | HMPREF9153_RS02855 or WP_004808545.1 or WP_004809165.1 or WP_004809635.1 or HMPREF9153_RS11145 or HMPREF9153_RS00120 or HMPREF9153_RS03905 | -
Lysophospholipase L1 (2-acylglycerophosphotidate, n-C16:0) | 1-hexadecanoyl-sn-glycerol 3-phosphate + H2O -> Glycerol 3-phosphate + H+ + Hexadecanoate (n-C16:0) | cytoplasm | 3.1.1.5 | HMPREF9153_RS11145 or WP_004809635.1 or WP_004808545.1 or WP_004809165.1 or HMPREF9153_RS02855 or HMPREF9153_RS00120 or HMPREF9153_RS03905 | -
Lysophospholipase L1 (2-acylglycerophosphotidate, n-C16:1) | 1-hexadec-9-enoyl-sn-glycerol 3-phosphate + H2O -> Glycerol 3-phosphate + H+ + Hexadecenoate (n-C16:1) | cytoplasm | 3.1.1.5 | HMPREF9153_RS02855 or WP_004808545.1 or WP_004809165.1 or WP_004809635.1 or HMPREF9153_RS11145 or HMPREF9153_RS03905 or HMPREF9153_RS00120 | -
Lysophospholipase L1 (2-acylglycerophosphotidate, n-C18:0) | 1-octadecanoyl-sn-glycerol 3-phosphate + H2O -> Glycerol 3-phosphate + H+ + octadecanoate (n-C18:0) | cytoplasm | 3.1.1.5 | WP_004808545.1 or WP_004809165.1 or HMPREF9153_RS02855 or HMPREF9153_RS11145 or WP_004809635.1 or HMPREF9153_RS03905 or HMPREF9153_RS00120 | -
Lysophospholipase L1 (2-acylglycerophosphotidate, n-C18:1) | 1-octadec-11-enoyl-sn-glycerol 3-phosphate + H2O -> Glycerol 3-phosphate + H+ + octadecenoate (n-C18:1) | cytoplasm | 3.1.1.5 | HMPREF9153_RS02855 or WP_004809165.1 or WP_004808545.1 or WP_004809635.1 or HMPREF9153_RS11145 or HMPREF9153_RS00120 or HMPREF9153_RS03905 | -
Lysophospholipase L1 (2-acylglycerophosphoethanolamine, n-C12:0) | 1-Acyl-sn-glycero-3-phosphoethanolamine (n-C12:0) + H2O -> laurate + sn-Glycero-3-phosphoethanolamine + H+ | cytoplasm | 3.1.1.5 | HMPREF9153_RS11145 or WP_004809635.1 or WP_004808545.1 or WP_004809165.1 or HMPREF9153_RS02855 or HMPREF9153_RS03905 or HMPREF9153_RS00120 | -
Glycerophosphodiester phosphodiesterase (Glycerophosphoethanolamine) | sn-Glycero-3-phosphoethanolamine + H2O -> Ethanolamine + Glycerol 3-phosphate + H+ | cytoplasm | 3.1.4.46 | HMPREF9153_RS04225 or WP_004811879.1 or HMPREF9153_RS08380 or WP_036902451.1 or WP_004809706.1 | -
Lysophospholipase L1 (2-acylglycerophosphoethanolamine, n-C14:0) | 1-Acyl-sn-glycero-3-phosphoethanolamine (n-C14:0) + H2O -> sn-Glycero-3-phosphoethanolamine + H+ + tetradecanoate (n-C14:0) | cytoplasm | 3.1.1.5 | WP_004809635.1 or HMPREF9153_RS11145 or HMPREF9153_RS02855 or WP_004809165.1 or WP_004808545.1 or HMPREF9153_RS00120 or HMPREF9153_RS03905 | -
Lysophospholipase L1 (2-acylglycerophosphoethanolamine, n-C14:1) | 1-Acyl-sn-glycero-3-phosphoethanolamine (n-C14:1) + H2O -> sn-Glycero-3-phosphoethanolamine + H+ + tetradecenoate (n-C14:1) | cytoplasm | 3.1.1.5 | HMPREF9153_RS11145 or WP_004809635.1 or WP_004808545.1 or WP_004809165.1 or HMPREF9153_RS02855 or HMPREF9153_RS03905 or HMPREF9153_RS00120 | -
Lysophospholipase L1 (2-acylglycerophosphoethanolamine, n-C16:0) | 1-Acyl-sn-glycero-3-phosphoethanolamine (n-C16:0) + H2O -> sn-Glycero-3-phosphoethanolamine + H+ + Hexadecanoate (n-C16:0) | cytoplasm | 3.1.1.5 | HMPREF9153_RS02855 or WP_004808545.1 or WP_004809165.1 or WP_004809635.1 or HMPREF9153_RS11145 or HMPREF9153_RS00120 or HMPREF9153_RS03905 | -
Lysophospholipase L1 (2-acylglycerophosphoethanolamine, n-C16:1) | 1-Acyl-sn-glycero-3-phosphoethanolamine (n-C16:1) + H2O -> sn-Glycero-3-phosphoethanolamine + H+ + Hexadecenoate (n-C16:1) | cytoplasm | 3.1.1.5 | WP_004809635.1 or HMPREF9153_RS11145 or HMPREF9153_RS02855 or WP_004808545.1 or WP_004809165.1 or HMPREF9153_RS00120 or HMPREF9153_RS03905 | -
Lysophospholipase L1 (2-acylglycerophosphoethanolamine, n-C18:0) | 1-Acyl-sn-glycero-3-phosphoethanolamine (n-C18:0) + H2O -> sn-Glycero-3-phosphoethanolamine + H+ + octadecanoate (n-C18:0) | cytoplasm | 3.1.1.5 | HMPREF9153_RS02855 or WP_004809165.1 or WP_004808545.1 or WP_004809635.1 or HMPREF9153_RS11145 or HMPREF9153_RS03905 or HMPREF9153_RS00120 | -
Lysophospholipase L1 (2-acylglycerophosphoethanolamine, n-C18:1) | 1-Acyl-sn-glycero-3-phosphoethanolamine (n-C18:1) + H2O -> sn-Glycero-3-phosphoethanolamine + H+ + octadecenoate (n-C18:1) | cytoplasm | 3.1.1.5 | WP_004809635.1 or HMPREF9153_RS11145 or HMPREF9153_RS02855 or WP_004809165.1 or WP_004808545.1 or HMPREF9153_RS00120 or HMPREF9153_RS03905 | -
Lysophospholipase L1 (2-acylglycerophosphoglycerol, n-C12:0) | 1-Acyl-sn-glycero-3-phosphoglycerol (n-C12:0) + H2O -> laurate + Glycerophosphoglycerol + H+ | cytoplasm | 3.1.1.5 | WP_004808545.1 or WP_004809165.1 or HMPREF9153_RS02855 or HMPREF9153_RS11145 or WP_004809635.1 or HMPREF9153_RS03905 or HMPREF9153_RS00120 | -
Glycerophosphodiester phosphodiesterase (Glycerophosphoglycerol) | Glycerophosphoglycerol + H2O -> Glycerol 3-phosphate + Glycerol + H+ | cytoplasm | 3.1.4.46 | HMPREF9153_RS08380 or WP_004811879.1 or HMPREF9153_RS04225 | -
Lysophospholipase L1 (2-acylglycerophosphoglycerol, n-C14:0) | 1-Acyl-sn-glycero-3-phosphoglycerol (n-C14:0) + H2O -> Glycerophosphoglycerol + H+ + tetradecanoate (n-C14:0) | cytoplasm | 3.1.1.5 | WP_004809165.1 or WP_004808545.1 or HMPREF9153_RS02855 or HMPREF9153_RS11145 or WP_004809635.1 or HMPREF9153_RS00120 or HMPREF9153_RS03905 | -
Lysophospholipase L1 (2-acylglycerophosphoglycerol, n-C14:1) | 1-Acyl-sn-glycero-3-phosphoglycerol (n-C14:1) + H2O -> Glycerophosphoglycerol + H+ + tetradecenoate (n-C14:1) | cytoplasm | 3.1.1.5 | WP_004809635.1 or HMPREF9153_RS11145 or HMPREF9153_RS02855 or WP_004809165.1 or WP_004808545.1 or HMPREF9153_RS00120 or HMPREF9153_RS03905 | -
Lysophospholipase L1 (2-acylglycerophosphoglycerol, n-C16:0) | 1-Acyl-sn-glycero-3-phosphoglycerol (n-C16:0) + H2O -> Glycerophosphoglycerol + H+ + Hexadecanoate (n-C16:0) | cytoplasm | 3.1.1.5 | WP_004809635.1 or HMPREF9153_RS11145 or HMPREF9153_RS02855 or WP_004809165.1 or WP_004808545.1 or HMPREF9153_RS00120 or HMPREF9153_RS03905 | -
Lysophospholipase L1 (2-acylglycerophosphoglycerol, n-C16:1) | 1-Acyl-sn-glycero-3-phosphoglycerol (n-C16:1) + H2O -> Glycerophosphoglycerol + H+ + Hexadecenoate (n-C16:1) | cytoplasm | 3.1.1.5 | WP_004809635.1 or HMPREF9153_RS11145 or HMPREF9153_RS02855 or WP_004808545.1 or WP_004809165.1 or HMPREF9153_RS00120 or HMPREF9153_RS03905 | -
Lysophospholipase L1 (2-acylglycerophosphoglycerol, n-C18:0) | 1-Acyl-sn-glycero-3-phosphoglycerol (n-C18:0) + H2O -> Glycerophosphoglycerol + H+ + octadecanoate (n-C18:0) | cytoplasm | 3.1.1.5 | WP_004808545.1 or WP_004809165.1 or HMPREF9153_RS02855 or HMPREF9153_RS11145 or WP_004809635.1 or HMPREF9153_RS00120 or HMPREF9153_RS03905 | -
Lysophospholipase L1 (2-acylglycerophosphoglycerol, n-C18:1) | 1-Acyl-sn-glycero-3-phosphoglycerol (n-C18:1) + H2O -> Glycerophosphoglycerol + H+ + octadecenoate (n-C18:1) | cytoplasm | 3.1.1.5 | HMPREF9153_RS11145 or WP_004809635.1 or WP_004809165.1 or WP_004808545.1 or HMPREF9153_RS02855 or HMPREF9153_RS03905 or HMPREF9153_RS00120 | -
Lysophospholipase L2 (2-acylglycerophosphotidate, n-C12:0) | 2-dodecanoyl-sn-glycerol 3-phosphate + H2O -> laurate + Glycerol 3-phosphate + 2 H+ | cytoplasm | 3.1.1.5 | WP_004809165.1 or WP_004808545.1 or HMPREF9153_RS02855 or HMPREF9153_RS11145 or WP_004809635.1 or HMPREF9153_RS03905 or HMPREF9153_RS00120 | -
Lysophospholipase L2 (2-acylglycerophosphotidate, n-C14:0) | 2-tetradecanoyl-sn-glycerol 3-phosphate + H2O -> Glycerol 3-phosphate + 2 H+ + tetradecanoate (n-C14:0) | cytoplasm | 3.1.1.5 | WP_004808545.1 or WP_004809165.1 or HMPREF9153_RS02855 or HMPREF9153_RS11145 or WP_004809635.1 or HMPREF9153_RS03905 or HMPREF9153_RS00120 | -
Lysophospholipase L2 (2-acylglycerophosphotidate, n-C14:1) | 2-tetradec-7-enoyl-sn-glycerol 3-phosphate + H2O -> Glycerol 3-phosphate + 2 H+ + tetradecenoate (n-C14:1) | cytoplasm | 3.1.1.5 | WP_004808545.1 or WP_004809165.1 or HMPREF9153_RS02855 or HMPREF9153_RS11145 or WP_004809635.1 or HMPREF9153_RS00120 or HMPREF9153_RS03905 | -
Lysophospholipase L2 (2-acylglycerophosphotidate, n-C16:0) | 2-hexadecanoyl-sn-glycerol 3-phosphate + H2O -> Glycerol 3-phosphate + 2 H+ + Hexadecanoate (n-C16:0) | cytoplasm | 3.1.1.5 | WP_004809165.1 or WP_004808545.1 or HMPREF9153_RS02855 or HMPREF9153_RS11145 or WP_004809635.1 or HMPREF9153_RS03905 or HMPREF9153_RS00120 | -
Lysophospholipase L2 (2-acylglycerophosphotidate, n-C16:1) | 2-hexadec-9-enoyl-sn-glycerol 3-phosphate + H2O -> Glycerol 3-phosphate + 2 H+ + Hexadecenoate (n-C16:1) | cytoplasm | 3.1.1.5 | HMPREF9153_RS02855 or WP_004808545.1 or WP_004809165.1 or WP_004809635.1 or HMPREF9153_RS11145 or HMPREF9153_RS03905 or HMPREF9153_RS00120 | -
Lysophospholipase L2 (2-acylglycerophosphotidate, n-C18:0) | 2-octadecanoyl-sn-glycerol 3-phosphate + H2O -> Glycerol 3-phosphate + 2 H+ + octadecanoate (n-C18:0) | cytoplasm | 3.1.1.5 | HMPREF9153_RS02855 or WP_004808545.1 or WP_004809165.1 or WP_004809635.1 or HMPREF9153_RS11145 or HMPREF9153_RS00120 or HMPREF9153_RS03905 | -
Lysophospholipase L2 (2-acylglycerophosphotidate, n-C18:1) | 2-octadec-11-enoyl-sn-glycerol 3-phosphate + H2O -> Glycerol 3-phosphate + 2 H+ + octadecenoate (n-C18:1) | cytoplasm | 3.1.1.5 | WP_004808545.1 or WP_004809165.1 or HMPREF9153_RS02855 or HMPREF9153_RS11145 or WP_004809635.1 or HMPREF9153_RS00120 or HMPREF9153_RS03905 | -
Lysophospholipase L2 (2-acylglycerophosphoethanolamine, n-C12:0) | 2-Acyl-sn-glycero-3-phosphoethanolamine (n-C12:0) + H2O -> laurate + sn-Glycero-3-phosphoethanolamine + H+ | cytoplasm | 3.1.1.5 | HMPREF9153_RS02855 or WP_004809165.1 or WP_004808545.1 or WP_004809635.1 or HMPREF9153_RS11145 or HMPREF9153_RS00120 or HMPREF9153_RS03905 | -
Lysophospholipase L2 (2-acylglycerophosphoethanolamine, n-C14:0) | 2-Acyl-sn-glycero-3-phosphoethanolamine (n-C14:0) + H2O -> sn-Glycero-3-phosphoethanolamine + H+ + tetradecanoate (n-C14:0) | cytoplasm | 3.1.1.5 | HMPREF9153_RS11145 or WP_004809635.1 or WP_004809165.1 or WP_004808545.1 or HMPREF9153_RS02855 or HMPREF9153_RS00120 or HMPREF9153_RS03905 | -
Lysophospholipase L2 (2-acylglycerophosphoethanolamine, n-C14:1) | 2-Acyl-sn-glycero-3-phosphoethanolamine (n-C14:1) + H2O -> sn-Glycero-3-phosphoethanolamine + H+ + tetradecenoate (n-C14:1) | cytoplasm | 3.1.1.5 | WP_004809635.1 or HMPREF9153_RS11145 or HMPREF9153_RS02855 or WP_004809165.1 or WP_004808545.1 or HMPREF9153_RS00120 or HMPREF9153_RS03905 | -
Lysophospholipase L2 (2-acylglycerophosphoethanolamine, n-C16:0) | 2-Acyl-sn-glycero-3-phosphoethanolamine (n-C16:0) + H2O -> sn-Glycero-3-phosphoethanolamine + H+ + Hexadecanoate (n-C16:0) | cytoplasm | 3.1.1.5 | WP_004809635.1 or HMPREF9153_RS11145 or HMPREF9153_RS02855 or WP_004808545.1 or WP_004809165.1 or HMPREF9153_RS00120 or HMPREF9153_RS03905 | -
Lysophospholipase L2 (2-acylglycerophosphoethanolamine, n-C16:1) | 2-Acyl-sn-glycero-3-phosphoethanolamine (n-C16:1) + H2O -> sn-Glycero-3-phosphoethanolamine + H+ + Hexadecenoate (n-C16:1) | cytoplasm | 3.1.1.5 | HMPREF9153_RS11145 or WP_004809635.1 or WP_004809165.1 or WP_004808545.1 or HMPREF9153_RS02855 or HMPREF9153_RS00120 or HMPREF9153_RS03905 | -
Lysophospholipase L2 (2-acylglycerophosphoethanolamine, n-C18:0) | 2-Acyl-sn-glycero-3-phosphoethanolamine (n-C18:0) + H2O -> sn-Glycero-3-phosphoethanolamine + H+ + octadecanoate (n-C18:0) | cytoplasm | 3.1.1.5 | WP_004809635.1 or HMPREF9153_RS11145 or HMPREF9153_RS02855 or WP_004809165.1 or WP_004808545.1 or HMPREF9153_RS03905 or HMPREF9153_RS00120 | -
Lysophospholipase L2 (2-acylglycerophosphoethanolamine, n-C18:1) | 2-Acyl-sn-glycero-3-phosphoethanolamine (n-C18:1) + H2O -> sn-Glycero-3-phosphoethanolamine + H+ + octadecenoate (n-C18:1) | cytoplasm | 3.1.1.5 | WP_004808545.1 or WP_004809165.1 or HMPREF9153_RS02855 or HMPREF9153_RS11145 or WP_004809635.1 or HMPREF9153_RS03905 or HMPREF9153_RS00120 | -
Lysophospholipase L2 (2-acylglycerophosphoglycerol, n-C12:0) | 2-Acyl-sn-glycero-3-phosphoglycerol (n-C12:0) + H2O -> laurate + Glycerophosphoglycerol + H+ | cytoplasm | 3.1.1.5 | WP_004809635.1 or HMPREF9153_RS11145 or HMPREF9153_RS02855 or WP_004809165.1 or WP_004808545.1 or HMPREF9153_RS00120 or HMPREF9153_RS03905 | -
Lysophospholipase L2 (2-acylglycerophosphoglycerol, n-C14:0) | 2-Acyl-sn-glycero-3-phosphoglycerol (n-C14:0) + H2O -> Glycerophosphoglycerol + H+ + tetradecanoate (n-C14:0) | cytoplasm | 3.1.1.5 | WP_004809635.1 or HMPREF9153_RS11145 or HMPREF9153_RS02855 or WP_004809165.1 or WP_004808545.1 or HMPREF9153_RS00120 or HMPREF9153_RS03905 | -
Lysophospholipase L2 (2-acylglycerophosphoglycerol, n-C14:1) | 2-Acyl-sn-glycero-3-phosphoglycerol (n-C14:1) + H2O -> Glycerophosphoglycerol + H+ + tetradecenoate (n-C14:1) | cytoplasm | 3.1.1.5 | WP_004809635.1 or HMPREF9153_RS11145 or HMPREF9153_RS02855 or WP_004808545.1 or WP_004809165.1 or HMPREF9153_RS03905 or HMPREF9153_RS00120 | -
Lysophospholipase L2 (2-acylglycerophosphoglycerol, n-C16:0) | 2-Acyl-sn-glycero-3-phosphoglycerol (n-C16:0) + H2O -> Glycerophosphoglycerol + H+ + Hexadecanoate (n-C16:0) | cytoplasm | 3.1.1.5 | HMPREF9153_RS11145 or WP_004809635.1 or WP_004809165.1 or WP_004808545.1 or HMPREF9153_RS02855 or HMPREF9153_RS03905 or HMPREF9153_RS00120 | -
Lysophospholipase L2 (2-acylglycerophosphoglycerol, n-C16:1) | 2-Acyl-sn-glycero-3-phosphoglycerol (n-C16:1) + H2O -> Glycerophosphoglycerol + H+ + Hexadecenoate (n-C16:1) | cytoplasm | 3.1.1.5 | WP_004809635.1 or HMPREF9153_RS11145 or HMPREF9153_RS02855 or WP_004809165.1 or WP_004808545.1 or HMPREF9153_RS03905 or HMPREF9153_RS00120 | -
Lysophospholipase L2 (2-acylglycerophosphoglycerol, n-C18:0) | 2-Acyl-sn-glycero-3-phosphoglycerol (n-C18:0) + H2O -> Glycerophosphoglycerol + H+ + octadecanoate (n-C18:0) | cytoplasm | 3.1.1.5 | WP_004808545.1 or WP_004809165.1 or HMPREF9153_RS02855 or HMPREF9153_RS11145 or WP_004809635.1 or HMPREF9153_RS03905 or HMPREF9153_RS00120 | -
Lysophospholipase L2 (2-acylglycerophosphoglycerol, n-C18:1) | 2-Acyl-sn-glycero-3-phosphoglycerol (n-C18:1) + H2O -> Glycerophosphoglycerol + H+ + octadecenoate (n-C18:1) | cytoplasm | 3.1.1.5 | WP_004809635.1 or HMPREF9153_RS11145 or HMPREF9153_RS02855 or WP_004808545.1 or WP_004809165.1 or HMPREF9153_RS00120 or HMPREF9153_RS03905 | -
Phosphoethanolamine Cytidyltransferase | CTP + O-phosphonatoethanaminium(1-) + H+ -> CDP-ethanolamine(1-) + Diphosphate | cytoplasm | 2.7.7.14 | HMPREF9153_RS10120 | -
Alkyl Acylglycerol Phosphoethanolamine Transferase | 1-alkyl 2-acylglycerol + CDP-ethanolamine(1-) + H+ -> 1-alkyl 2-acylglycerol 3-phosphoethanolamine + CMP + H2O | cytoplasm | - | WP_004811803.1 or HMPREF9153_RS10455 | -
S-Adenosyl-L-Methionine:Ethanolamine-Phosphate N-Methyltransferase | S-Adenosyl-L-methionine + O-phosphonatoethanaminium(1-) <-> N-methylethanolaminium phosphate(1-) + S-Adenosyl-L-homocysteine + H+ | cytoplasm | 2.1.1.103 | WP_004810745.1 | -
CTP:N-methylethanolamine-phosphate cytidylyltransferase | N-methylethanolaminium phosphate(1-) + CTP + H+ <-> CDP-N-methylethanolamine + Diphosphate | cytoplasm | - | HMPREF9153_RS06805 or WP_015583260.1 | -

Subsystem: Glycerophospholipid metabolism